RNA processing > organelle machinery
Tripterygium wilfordii, MapMan bin assignment (PLAZA 5.0)

Identifier: 16.11
Parent bin: RNA processing
Child terms with annotated genes: RNA processing > organelle machinery > ribonuclease activities (13); RNA processing > organelle machinery > plastidial mRNA stabilisation (9); RNA processing > organelle machinery > RNA modification (98); RNA processing > organelle machinery > pre-mRNA splicing (44); RNA processing > organelle machinery > post-transcriptional gene expression regulation (11)

RNA processing > organelle machinery > ribonuclease activities (13):
TWI15G0785, TWI32G0897, TWI56G0079, TWI31G1228, TWI32G0858, TWI12G0035, TWI34G1917, TWI36G0955, TWI31G0151, TWI14G1089, TWI79G1577, TWI53G1275, TWI56G1324

RNA processing > organelle machinery > plastidial mRNA stabilisation (9):
TWI14G0881, TWI23G0264, TWI39G0379, TWI53G1090, TWI60G0791, TWI74G0749, TWI74G1099, TWI77G0952, TWI81G0579

RNA processing > organelle machinery > RNA modification (98):
TWI15G0218 TWI77G0773 TWI56G0138 TWI53G1071 TWI32G0826 TWI77G0660 TWI38G1138 TWI32G0501 TWI15G0887 TWI23G0569 TWI38G0648 TWI53G0353 TWI23G0079 TWI38G0356 TWI38G1936 TWI53G1806 TWI74G0432 TWI39G0760 TWI12G0148 TWI09G0433 TWI18G0952 TWI09G1269 TWI36G0883 TWI12G1237 TWI31G1089
TWI81G0396 TWI60G0297 TWI15G0490 TWI73G0656 TWI23G0652 TWI09G1582 TWI60G1389 TWI39G0175 TWI09G1010 TWI32G1104 TWI38G0354 TWI38G0649 TWI15G0631 TWI12G0210 TWI36G0495 TWI38G2410 TWI36G1667 TWI73G0258 TWI74G0896 TWI79G0707 TWI53G0475 TWI56G0127 TWI56G1071 TWI36G0656 TWI79G1062
TWI36G1466 TWI14G1121 TWI38G1620 TWI77G0105 TWI31G1181 TWI38G1060 TWI31G0478 TWI32G1363 TWI74G0136 TWI79G0683 TWI23G0584 TWI36G1332 TWI32G0425 TWI18G1027 TWI59G1430 TWI31G0903 TWI18G0170 TWI79G0327 TWI74G0149 TWI34G0230 TWI63G1771 TWI75G0709 TWI75G0089 TWI73G0144 TWI34G2032
TWI60G1198 TWI59G1394 TWI74G1394 TWI09G0586 TWI26G0006 TWI79G0516 TWI34G1637 TWI53G1295 TWI73G0767 TWI38G2166 TWI81G0630 TWI60G1688 TWI77G0320 TWI59G0677 TWI23G0959 TWI53G0218 TWI31G1251 TWI60G0176 TWI09G0414 TWI39G0896 TWI09G0671 TWI32G0284 TWI09G1607

RNA processing > organelle machinery > pre-mRNA splicing (44):
- TWI12G0839
- TWI74G1157
- TWI34G1450
- TWI56G0370
- TWI56G0071
- TWI74G1516
- TWI74G0330
- TWI56G0792
- TWI59G0181
- TWI31G0609
- TWI79G0180
- TWI36G1227
- TWI34G0744
- TWI77G1028
- TWI74G1195
- TWI18G0845
- TWI73G0586
- TWI74G0358
- TWI39G0767
- TWI53G1971
- TWI63G0391
- TWI38G0102
- TWI59G0940
- TWI09G0178
- TWI63G0728
- TWI75G1451
- TWI81G0056
- TWI12G1092
- TWI79G0519
- TWI15G0484
- TWI60G0179
- TWI59G0179
- TWI39G0354
- TWI32G0391
- TWI74G1032
- TWI60G1391
- TWI15G1221
- TWI09G0108
- TWI32G0479
- TWI59G0750
- TWI09G0319
- TWI56G1405
- TWI18G0196
- TWI14G1062

RNA processing > organelle machinery > post-transcriptional gene expression regulation (11):
TWI09G0824, TWI14G1022, TWI23G0590, TWI38G2031, TWI53G0567, TWI60G0364, TWI60G0965, TWI60G1708, TWI63G0524, TWI63G0611, TWI63G1199
